Cytoskeleton organisation > microfilament network > actin polymerisation > SCAR/WAVE ARP2/3-activating complex > component BRK1
Setaria viridis, MapMan bin assignment (PLAZA 5.0)

Identifier: 20.2.2.2.3
Parent bin: Cytoskeleton organisation > microfilament network > actin polymerisation > SCAR/WAVE ARP2/3-activating complex

Genes assigned to this bin (1):
- LOC117856991 (probable cytosolic oligopeptidase A)
